Organism: Malus domestica
Source: MdomesticaCyc enzyme list, placed on PMN pathways by enzyme name (computationally predicted pathway/genome database)

Reactions in order:
1. chitin + H2O => 2 chitodextrin (EC 3.2.1.14)
   enzyme: endochitinase, encoded by MD01G1211800, MD01G1212900, MD01G1213100, MD01G1213300, MD02G1011100, MD02G1120200, MD02G1120300, MD02G1278700, MD03G1105600, MD04G1047700, MD04G1048000, MD04G1048300, MD07G1046800, MD07G1129800, MD07G1282300, MD07G1282500, MD07G1282800, MD07G1282900, MD08G1059100, MD09G1290800, MD09G1290900, MD11G1118100, MD11G1119200, MD14G1173400, MD15G1037300, MD15G1156100, MD15G1156300, MD15G1156400, MD15G1156500, MD15G1156600, MD15G1156800, MD15G1157100, MD15G1234400, MD00G1016200, MD01G1071700
2. a chitodextrin [out] => a chitodextrin [in]
   no enzyme is linked to this step in the database
3. a chitodextrin + n H2O => n N,N'-diacetylchitobiose + N,N',N''-triacetylchitotriose (EC 3.2.1.202)
   no enzyme is linked to this step in the database
4. N,N',N''-triacetylchitotriose + H2O => N,N'-diacetylchitobiose + N-acetyl-D-glucosamine (EC 3.2.1.52)
   no enzyme is linked to this step in the database
5. N,N'-diacetylchitobiose + H2O => 2 N-acetyl-D-glucosamine (EC 3.2.1.52)
   no enzyme is linked to this step in the database
   follows step 3

Genes (35): MD01G1211800, MD01G1212900, MD01G1213100, MD01G1213300, MD02G1011100, MD02G1120200, MD02G1120300, MD02G1278700, MD03G1105600, MD04G1047700, MD04G1048000, MD04G1048300, MD07G1046800, MD07G1129800, MD07G1282300, MD07G1282500, MD07G1282800, MD07G1282900, MD08G1059100, MD09G1290800, MD09G1290900, MD11G1118100, MD11G1119200, MD14G1173400, MD15G1037300, MD15G1156100, MD15G1156300, MD15G1156400, MD15G1156500, MD15G1156600, MD15G1156800, MD15G1157100, MD15G1234400, MD00G1016200, MD01G1071700

Pathway name: chitin degradation II (Vibrio)

Identifier: PWY-6902
Pathway class: Chitin Degradation; Glycan Pathways
Evidence in the reference record: computational

Summary (from the reference record of this pathway):
General Background Chitin is the second most abundant biologically produced polymer (cellulose is the most abundant). Chitin is found in the cell walls of fungi, yeast and green algae, as well as the exoskeletons of crustaceans (including planktonic types) and insects. In the marine environment chitin is an abundant polysaccharide that is a source of carbon and nitrogen for marine organisms. Its degradation by several genera of marine chitinolytic bacteria is part of the cycling of nutrients in ocean water. In addition to ocean water, chitinase genes have been identified in bacteria from freshwater and saline lakes, estuaries, and soil. Within bacteria, the ability to degrade chitin appears to be limited to the Proteobacteria, Bacteroidetes, Actinobacteria and Firmicutes (in [PMID 17933912] and reviewed in [PMID 21607543]). Some bacterial species have been shown to contain multiple chitinase genes to efficiently utilize different forms of chitin and some of its by-products [PMID 16535505]. Chitin degradation is also important in the terrestrial environment where it is degraded by chitinolytic enzymes in plants, fungi, insects and mammals, as well as other bacteria. The pathway shown here is the beginning of the chitin catabolic pathway as studied in the family Vibrionaceae (the later part of the pathway is described in chitin derivatives degradation. However, since the enzymes EC 3.2.1.14, chitinase and EC 3.2.1.52, β-N-acetylhexosaminidase are also found in many other organisms, this segment of the pathway is potentially present in a wide taxonomic range. About This Pathway The chitin catabolic pathway has been studied in species of the genus Vibrio [PMID 1761533, 11850417, 17933912, 19553519]. The proposed pathway shown here for Vibrio cholerae and Vibrio furnissii involves a core set of genes that appear to be conserved in members of the family Vibrionaceae. The predicted gene functions are based on a combination of biochemical evidence in Vibrio species, microarray expression data, experimental evidence, and bioinformatic predictions [PMID 17933912]. Overall, chitin utilization is a highly complex process that has been divided into several stages (sensing, attachment, extracellular degradation, uptake and catabolism) and involves many genes [PMID 14699052, 14983042]. The overall pathway spans the extracellular space, periplasm, and cytosol. This pathway shows reactions that can occur in the extracellular space and periplasm, as proposed and summarized in [PMID 17933912]. The cytosolic reactions are shown in pathway chitin derivatives degradation as indicated by the pathway link. Several extracellular chitinases break down the chitin polymer into chitodextrins greater than two residues in length (N-acetyl-D-glucosamine oligosaccharides, GlcNAcn) [PMID 9791107, 14983042, 16535505]. These oligosaccharides are transported into the periplasm via a specific outer membrane known as chitoporin [PMID 10913115]. Any GlcNAc monomers (N-acetyl-D-glucosamine) or GlcNAc dimers (N,N'-diacetylchitobiose) are believed to enter via nonspecific outer membrane porins (not shown) [PMID 17933912]. In the periplasm, chitodextrinases [PMID 8969204] and β-N-acetylglucosaminidases [PMID 8969205] degrade the GlcNAc oligosaccharides to monomers and dimers. The dimer (N,N'-diacetylchitobiose) is transported across the inner membrane into the cytosol by an ABC-type transporter (as shown in pathway chitin derivatives degradation) [PMID 14699052, 8969203, 17933912]. The monomer (N-acetyl-D-glucosamine) can be transported across the inner membrane into the cytosol with concomitant phosphorylation to N-acetyl-D-glucosamine 6-phosphate by a PTSGlcNAc transporter (as shown in pathway chitin derivatives degradation) [PMID 8969209, 14699052, 17933912]. The Vibrio furnissii GlcNAc/Glc PTS permease has been partially characterized [PMID 8969209]. Although not shown in this pathway, it has been suggested that because some forms of natural chitin can contain deacetylated residues (see chitin deacetylase and [PMID 16878976]) partially deacetylated chitooligosaccharides might also be found in the periplasm ([PMID 17933912]). For example, the disaccharide GlcNAc-GlcN (N-acetyl-β-D-glucosaminyl-(1→4)-D-glucosamine) was proposed to be catabolized in the periplasm by a deacetylase (VC1280) [PMID 17933912]. However, the VC1280 enzyme (see chitin oligosaccharide deacetylase) was shown by [PMID 17884842] to be secreted into the extracellular medium. It was specific for the penultimate GlcNAc moiety at the nonreducing end of chitooligosaccharides, but its action on substrate GlcNAc-GlcN was not experimentally tested. If the proposed product (GlcN)2 (chitobiose) is present in the periplasm, it could undergo PTS transport into the cytosol with concomitant phosphorylation [PMID 14983042, 17933912] as shown in pathway chitin derivatives degradation. Some other Vibrio species such as Vibrio parahaemolyticus and Vibrio alginolyticus, contain a gene that encodes an extracellular chitin disaccharide deacetylase, EC 3.5.1.105 (see chitin oligosaccharide deacetylase and chitin disaccharide deacetylase for these organisms, respectively). These enzymes hydrolyze the acetamide bond at the reducing end residue of N,N'-diacetylchitobiose (the major hydrolysis product of extracellular chitinase) to produce extracellular GlcNAc-GlcN (N-acetyl-β-D-glucosaminyl-(1→4)-D-glucosamine). This latter compound has been shown in Vibrio parahaemolyticus to be a specific inducer of chitinolytic enzyme synthesis and also a chemotactic attractant in these organisms [PMID 19553519, 21575022]. Carnivorous Plants A few plants have specialized their physiology to consume and digest insects as a source of nutrients [PMID 20009546]. Several species of carnivorous plants are known, including Nepenthes, popularly known as the pitcher plant. These plants produce pitchers, specialized morphological adaptations geared to trap, retain and digest insects [PMID 21135573]. The pitchers contain a highly acidic fluid rich in digestive enzymes. Studies have shown that when a prey is trapped the pH in the pitcher fluid drops due to the activity of proton pumps [PMID 11525511]. Several enzymes have been reported in the pitcher fluid, including β-D-xylosidase, β-1,3-glucanase and chitinases. The chitinases are essential for the degradation of the hard chitin exteriors of the insect prey [PMID 18183948].
